Biotin biosynthesis in Halosaccharopolyspora lacisalsi

Class: Cofactor biosynthesis. Proteins placed by automatic annotation (unreviewed entries).

Sub-pathway: 7,8-diaminononanoate from 8-amino-7-oxononanoate (SAM route)
Step 1 of 1: adenosylmethionine--8-amino-7-oxononanoate transaminase (EC 2.6.1.62). Genes: bioA (FHX42_001320, A0A839DXN8)
  (8S)-8-amino-7-oxononanoate + S-adenosyl-L-methionine = S-adenosyl-4-methylsulfanyl-2-oxobutanoate + (7R,8S)-7,8-diammoniononanoate [RHEA:16861]

Sub-pathway: biotin from 7,8-diaminononanoate
Step 1 of 2: dethiobiotin synthase (EC 6.3.3.3). Genes: bioD (FHX42_001322, A0A839DSE1)
  (7R,8S)-7,8-diammoniononanoate + CO2 + ATP = (4R,5S)-dethiobiotin + ADP + phosphate + 3 H(+) [RHEA:15805]
Step 2 of 2: biotin synthase (EC 2.8.1.6). Genes: bioB (FHX42_001319, A0A839DSQ6)
  (4R,5S)-dethiobiotin + (sulfur carrier)-SH + 2 reduced [2Fe-2S]-[ferredoxin] + 2 S-adenosyl-L-methionine = (sulfur carrier)-H + biotin + 2 5'-deoxyadenosine + 2 L-methionine + 2 oxidized [2Fe-2S]-[ferredoxin] [RHEA:22060]
